Target: Il31
Organism: Mus musculus (translated from human by orthology)
Identifier: Q6EAL8
Protein name: Interleukin-31

Regulation collected from pathway and interaction resources:
Nfatc2 (Nuclear factor of activated T-cells, cytoplasmic 2) induces transcription of Il31 [CytReg, ExTRI; PMID 22045870, 25595785]
Fos (Protein c-Fos) induces transcription of Il31 [CytReg; PMID 25595785]
Jun (Transcription factor Jun) induces transcription of Il31 [CytReg; PMID 25595785]
Junb (Transcription factor JunB) induces transcription of Il31 [CytReg; PMID 25595785]
Rela (Transcription factor p65) induces transcription of Il31 [CytReg; PMID 25595785]
Smad3 (SMAD family member 3) induces transcription of Il31 [CytReg; PMID 24140943]